Pathway: Valine, leucine and isoleucine degradation - Charadrius vociferus (killdeer)
KEGG pathway cvf00280
Organism: Charadrius vociferus (killdeer) (Eukaryotes > Animals > Birds > other Neoaves)
Derived from the reference map by orthology, which does not show that the pathway is active here.
Class: Metabolism > Amino acid metabolism

Propanoyl-CoA metabolism, propanoyl-CoA => succinyl-CoA (module M00741, complete in this genome):
1) Propanoyl-CoA => (S)-Methylmalonyl-CoA. ATP + Propanoyl-CoA + HCO3- <=> ADP + Orthophosphate + (S)-Methylmalonyl-CoA (R01859, EC 6.4.1.3). Catalysed by propionyl-CoA carboxylase alpha subunit: PCCA (104292633); propionyl-CoA carboxylase beta subunit: PCCB (104288545).
2) (S)-Methylmalonyl-CoA <=> (R)-Methylmalonyl-CoA. (R)-Methylmalonyl-CoA <=> (S)-Methylmalonyl-CoA (R02765, EC 5.1.99.1). Catalysed by methylmalonyl-CoA/ethylmalonyl-CoA epimerase: MCEE (104287121).
3) (R)-Methylmalonyl-CoA <=> Succinyl-CoA (R00833, EC 5.4.99.2). Catalysed by methylmalonyl-CoA mutase: MMUT (104296076).

Leucine degradation, leucine => acetoacetate + acetyl-CoA (module M00036, partly present):
1) L-Leucine <=> 4-Methyl-2-oxopentanoate. L-Leucine + 2-Oxoglutarate <=> 4-Methyl-2-oxopentanoate + L-Glutamate (R01090, EC 2.6.1.42). Catalysed by branched-chain amino acid aminotransferase: BCAT1 (104281723).
2) 4-Methyl-2-oxopentanoate + Enzyme N6-(lipoyl)lysine => [Dihydrolipoyllysine-residue (2-methylpropanoyl)transferase] S-(3-methylbutanoyl)dihydrolipoyllysine. 4-Methyl-2-oxopentanoate + Thiamin diphosphate <=> 3-Methyl-1-hydroxybutyl-ThPP + CO2 (R07601, EC 1.2.4.4). Catalysed by 2-oxoisovalerate dehydrogenase E1 component subunit beta: BCKDHB (104288636). Then: 3-Methyl-1-hydroxybutyl-ThPP + Enzyme N6-(lipoyl)lysine <=> [Dihydrolipoyllysine-residue (2-methylpropanoyl)transferase] S-(3-methylbutanoyl)dihydrolipoyllysine + Thiamin diphosphate (R07602, EC 1.2.4.4). Catalysed by 2-oxoisovalerate dehydrogenase E1 component subunit beta: BCKDHB.
3) [Dihydrolipoyllysine-residue (2-methylpropanoyl)transferase] S-(3-methylbutanoyl)dihydrolipoyllysine => 3-Methylbutanoyl-CoA + Enzyme N6-(dihydrolipoyl)lysine. 3-Methylbutanoyl-CoA + Enzyme N6-(dihydrolipoyl)lysine <=> CoA + [Dihydrolipoyllysine-residue (2-methylpropanoyl)transferase] S-(3-methylbutanoyl)dihydrolipoyllysine (R04097, EC 2.3.1.168). Catalysed by 2-oxoisovalerate dehydrogenase E2 component (dihydrolipoyl transacylase): DBT (104286335).
4) Enzyme N6-(dihydrolipoyl)lysine => Enzyme N6-(lipoyl)lysine. Enzyme N6-(dihydrolipoyl)lysine + NAD+ <=> Enzyme N6-(lipoyl)lysine + NADH + H+ (R07618, EC 1.8.1.4). Catalysed by dihydrolipoyl dehydrogenase: DLD (104291611).
5) From the product of step 3: 3-Methylbutanoyl-CoA => 3-Methylcrotonyl-CoA. 3-Methylbutanoyl-CoA + FAD <=> 3-Methylcrotonyl-CoA + FADH2 (R04095, EC 1.3.8.4, 1.3.8.7). Catalysed by acyl-CoA dehydrogenase: 104285270, ACADM (104285489); isovaleryl-CoA dehydrogenase: IVD (104292991).
6) 3-Methylcrotonyl-CoA => 3-Methylglutaconyl-CoA. ATP + 3-Methylcrotonyl-CoA + HCO3- <=> ADP + Orthophosphate + 3-Methylglutaconyl-CoA (R04138, EC 6.4.1.4). Catalysed by 3-methylcrotonyl-CoA carboxylase alpha subunit: MCCC1 (104295557); 3-methylcrotonyl-CoA carboxylase beta subunit: 104285496, MCCC2 (104286630).
7) 3-Methylglutaconyl-CoA <=> (S)-3-Hydroxy-3-methylglutaryl-CoA. (S)-3-Hydroxy-3-methylglutaryl-CoA <=> 3-Methylglutaconyl-CoA + H2O (R02085, EC 4.2.1.18). Catalysed by methylglutaconyl-CoA hydratase: AUH (104292956).
8) (S)-3-Hydroxy-3-methylglutaryl-CoA => Acetoacetate. (S)-3-Hydroxy-3-methylglutaryl-CoA <=> Acetyl-CoA + Acetoacetate (R01360, EC 4.1.3.4). Catalysed by hydroxymethylglutaryl-CoA lyase: HMGCL (104283956), HMGCLL1 (104281793).

Further reactions:
- 3-Methyl-2-oxobutanoic acid + Thiamin diphosphate => 2-Methyl-1-hydroxypropyl-ThPP. 3-Methyl-2-oxobutanoic acid + Thiamin diphosphate <=> 2-Methyl-1-hydroxypropyl-ThPP + CO2 (R07599, EC 1.2.4.4). Catalysed by 2-oxoisovalerate dehydrogenase E1 component subunit beta: BCKDHB.
- 2-Methyl-1-hydroxypropyl-ThPP + Enzyme N6-(lipoyl)lysine <=> [Dihydrolipoyllysine-residue (2-methylpropanoyl)transferase] S-(2-methylpropanoyl)dihydrolipoyllysine + Thiamin diphosphate (R07600, EC 1.2.4.4). Catalysed by 2-oxoisovalerate dehydrogenase E1 component subunit beta: BCKDHB.
- (S)-3-Methyl-2-oxopentanoic acid + Thiamin diphosphate => 2-Methyl-1-hydroxybutyl-ThPP. (S)-3-Methyl-2-oxopentanoic acid + Thiamin diphosphate <=> 2-Methyl-1-hydroxybutyl-ThPP + CO2 (R07603, EC 1.2.4.4). Catalysed by 2-oxoisovalerate dehydrogenase E1 component subunit beta: BCKDHB.
- Enzyme N6-(lipoyl)lysine + 2-Methyl-1-hydroxybutyl-ThPP => [Dihydrolipoyllysine-residue (2-methylpropanoyl)transferase] S-(2-methylbutanoyl)dihydrolipoyllysine + Thiamin diphosphate. 2-Methyl-1-hydroxybutyl-ThPP + Enzyme N6-(lipoyl)lysine <=> [Dihydrolipoyllysine-residue (2-methylpropanoyl)transferase] S-(2-methylbutanoyl)dihydrolipoyllysine + Thiamin diphosphate (R07604, EC 1.2.4.4). Catalysed by 2-oxoisovalerate dehydrogenase E1 component subunit beta: BCKDHB.
- [Dihydrolipoyllysine-residue (2-methylpropanoyl)transferase] S-(2-methylbutanoyl)dihydrolipoyllysine => (S)-2-Methylbutanoyl-CoA + Enzyme N6-(dihydrolipoyl)lysine. (S)-2-Methylbutanoyl-CoA + Enzyme N6-(dihydrolipoyl)lysine <=> CoA + [Dihydrolipoyllysine-residue (2-methylpropanoyl)transferase] S-(2-methylbutanoyl)dihydrolipoyllysine (R03174, EC 2.3.1.168). Catalysed by 2-oxoisovalerate dehydrogenase E2 component (dihydrolipoyl transacylase): DBT.
- (S)-2-Methylbutanoyl-CoA => 2-Methylbut-2-enoyl-CoA. (S)-2-Methylbutanoyl-CoA + Acceptor <=> 2-Methylbut-2-enoyl-CoA + Reduced acceptor (R03172, EC 1.3.8.1, 1.3.8.5, 1.3.8.7). Catalysed by butyryl-CoA dehydrogenase: ACADS (104289620); acyl-CoA dehydrogenase: 104285270, ACADM; short-chain 2-methylacyl-CoA dehydrogenase: ACADSB (104293269).
- 2-Methylbut-2-enoyl-CoA => (2S,3S)-3-Hydroxy-2-methylbutanoyl-CoA. (2S,3S)-3-Hydroxy-2-methylbutanoyl-CoA <=> 2-Methylbut-2-enoyl-CoA + H2O (R04204, EC 4.2.1.17). Catalysed by enoyl-CoA hydratase: ECHS1 (104283523); enoyl-CoA hydratase / 3-hydroxyacyl-CoA dehydrogenase / 3,2-trans-enoyl-CoA isomerase: EHHADH (104288562); enoyl-CoA hydratase / long-chain 3-hydroxyacyl-CoA dehydrogenase: HADHA (104291167).
- (2S,3S)-3-Hydroxy-2-methylbutanoyl-CoA <=> 2-Methylacetoacetyl-CoA. (2S,3S)-3-Hydroxy-2-methylbutanoyl-CoA + NAD+ <=> 2-Methylacetoacetyl-CoA + NADH + H+ (R04203, EC 1.1.1.178, 1.1.1.35). Catalysed by 3-hydroxyacyl-CoA dehydrogenase: HADH (104286876); enoyl-CoA hydratase / 3-hydroxyacyl-CoA dehydrogenase / 3,2-trans-enoyl-CoA isomerase: EHHADH; 3-hydroxyacyl-CoA dehydrogenase / 3-hydroxy-2-methylbutyryl-CoA dehydrogenase: HSD17B10 (104291634).
- 2-Methylacetoacetyl-CoA => Propanoyl-CoA + Acetyl-CoA. Propanoyl-CoA + Acetyl-CoA <=> CoA + 2-Methylacetoacetyl-CoA (R00927, EC 2.3.1.16). Catalysed by acetyl-CoA acyltransferase 2: ACAA2 (104282855); acetyl-CoA acyltransferase: HADHB (104291162); acetyl-CoA acyltransferase 1: ACAA1 (104291273).
- Acetyl-CoA <=> Acetoacetyl-CoA. 2 Acetyl-CoA <=> CoA + Acetoacetyl-CoA (R00238, EC 2.3.1.16, 2.3.1.9). Catalysed by acetyl-CoA C-acetyltransferase: ACAT1 (104291663), ACAT2 (104295740); acetyl-CoA acyltransferase 2: ACAA2; acetyl-CoA acyltransferase: HADHB; acetyl-CoA acyltransferase 1: ACAA1.
- Acetyl-CoA + Acetoacetyl-CoA => (S)-3-Hydroxy-3-methylglutaryl-CoA. (S)-3-Hydroxy-3-methylglutaryl-CoA + CoA <=> Acetyl-CoA + H2O + Acetoacetyl-CoA (R01978, EC 2.3.3.10). Catalysed by hydroxymethylglutaryl-CoA synthase: 104290440, HMGCS2 (104293317), HMGCS1 (104294566).
- [Dihydrolipoyllysine-residue (2-methylpropanoyl)transferase] S-(2-methylpropanoyl)dihydrolipoyllysine => 2-Methylpropanoyl-CoA + Enzyme N6-(dihydrolipoyl)lysine. 2-Methylpropanoyl-CoA + Enzyme N6-(dihydrolipoyl)lysine <=> CoA + [Dihydrolipoyllysine-residue (2-methylpropanoyl)transferase] S-(2-methylpropanoyl)dihydrolipoyllysine (R02662, EC 2.3.1.168). Catalysed by 2-oxoisovalerate dehydrogenase E2 component (dihydrolipoyl transacylase): DBT.
- 2-Methylpropanoyl-CoA => 2-Methylprop-2-enoyl-CoA. 2-Methylpropanoyl-CoA + Acceptor <=> 2-Methylprop-2-enoyl-CoA + Reduced acceptor (R02661, EC 1.3.8.1, 1.3.8.5, 1.3.8.7, 1.3.99.-). Catalysed by butyryl-CoA dehydrogenase: ACADS; acyl-CoA dehydrogenase: 104285270, ACADM; short-chain 2-methylacyl-CoA dehydrogenase: ACADSB; isobutyryl-CoA dehydrogenase: ACAD8 (104291543).
- 2-Methylprop-2-enoyl-CoA => (S)-3-Hydroxyisobutyryl-CoA. 2-Methylprop-2-enoyl-CoA + H2O <=> (S)-3-Hydroxyisobutyryl-CoA (R04224, EC 4.2.1.17). Catalysed by enoyl-CoA hydratase: ECHS1; enoyl-CoA hydratase / 3-hydroxyacyl-CoA dehydrogenase / 3,2-trans-enoyl-CoA isomerase: EHHADH; enoyl-CoA hydratase / long-chain 3-hydroxyacyl-CoA dehydrogenase: HADHA.
- (S)-3-Hydroxyisobutyryl-CoA => (S)-3-Hydroxyisobutyrate. (S)-3-Hydroxyisobutyryl-CoA + H2O <=> CoA + (S)-3-Hydroxyisobutyrate (R05064, EC 3.1.2.4). Catalysed by 3-hydroxyisobutyryl-CoA hydrolase: HIBCH (104291021).
- (S)-3-Hydroxyisobutyrate <=> (S)-Methylmalonate semialdehyde. (S)-3-Hydroxyisobutyrate + NAD+ <=> (S)-Methylmalonate semialdehyde + NADH + H+ (R05066, EC 1.1.1.31). Catalysed by 3-hydroxyisobutyrate dehydrogenase: HIBADH (104288384).
- (S)-Methylmalonate semialdehyde => Methylmalonate. (S)-Methylmalonate semialdehyde + NAD+ + H2O <=> Methylmalonate + NADH + H+ (R03869, EC 1.2.1.3). Catalysed by aldehyde dehydrogenase (NAD+): ALDH2 (104282223), 104284374, 104284405; aldehyde dehydrogenase family 9 member A1: ALDH9A1 (104293413); aldehyde dehydrogenase family 7 member A1: ALDH7A1 (104294242).
- Methylmalonate => (R)-Methylmalonyl-CoA. Methylmalonate + CoA + ATP <=> (R)-Methylmalonyl-CoA + AMP + Diphosphate (R03383, EC 6.2.1.-). Catalysed by malonyl-CoA/methylmalonyl-CoA synthetase: ACSF3 (104290390).
- (S)-Methylmalonate semialdehyde => Methylmalonate. Methylmalonate + Hydrogen peroxide <=> (S)-Methylmalonate semialdehyde + Oxygen + H2O (R03871, EC 1.2.3.1). Catalysed by aldehyde oxidase: AOX1 (104291037), 104291038.
- 3-Methylcrotonyl-CoA <=> 3-Hydroxyisovaleryl-CoA. 3-Hydroxyisovaleryl-CoA <=> 3-Methylcrotonyl-CoA + H2O (R04137, EC 4.2.1.17). Catalysed by enoyl-CoA hydratase: ECHS1; enoyl-CoA hydratase / 3-hydroxyacyl-CoA dehydrogenase / 3,2-trans-enoyl-CoA isomerase: EHHADH; enoyl-CoA hydratase / long-chain 3-hydroxyacyl-CoA dehydrogenase: HADHA.
- Acetoacetate <=> Acetoacetyl-CoA. Succinyl-CoA + Acetoacetate <=> Succinate + Acetoacetyl-CoA (R00410, EC 2.8.3.5). Catalysed by 3-oxoacid CoA-transferase: OXCT1 (104295002).
- Acetoacetate => Acetoacetyl-CoA. ATP + Acetoacetate + CoA <=> AMP + Diphosphate + Acetoacetyl-CoA (R01357, EC 6.2.1.16). Catalysed by acetoacetyl-CoA synthetase: AACS (104282175).
- L-Valine <=> 3-Methyl-2-oxobutanoic acid. L-Valine + 2-Oxoglutarate <=> 3-Methyl-2-oxobutanoic acid + L-Glutamate (R01214, EC 2.6.1.42). Catalysed by branched-chain amino acid aminotransferase: BCAT1.
- (R)-3-Amino-2-methylpropanoate <=> 2-Methyl-3-oxopropanoate. (R)-3-Amino-2-methylpropanoate + Pyruvate <=> 2-Methyl-3-oxopropanoate + L-Alanine (R02050, EC 2.6.1.40). Catalysed by alanine-glyoxylate transaminase / (R)-3-amino-2-methylpropionate-pyruvate transaminase: AGXT2 (104295014).
- 2-Methyl-3-oxopropanoate => Propanoyl-CoA. 2-Methyl-3-oxopropanoate + CoA + NAD+ <=> Propanoyl-CoA + CO2 + NADH + H+ (R00922, EC 1.2.1.27). Catalysed by malonate-semialdehyde dehydrogenase (acetylating) / methylmalonate-semialdehyde dehydrogenase: ALDH6A1 (104288198).
- L-Isoleucine => (S)-3-Methyl-2-oxopentanoic acid. L-Isoleucine + H2O + Oxygen <=> (S)-3-Methyl-2-oxopentanoic acid + Ammonia + Hydrogen peroxide (R02197, EC 1.4.3.2). Catalysed by L-amino-acid oxidase: IL4I1 (104287011).
- L-Isoleucine <=> (S)-3-Methyl-2-oxopentanoic acid. L-Isoleucine + 2-Oxoglutarate <=> (S)-3-Methyl-2-oxopentanoic acid + L-Glutamate (R02199, EC 2.6.1.42). Catalysed by branched-chain amino acid aminotransferase: BCAT1.
- L-3-Aminoisobutanoate <=> (S)-Methylmalonate semialdehyde. L-3-Aminoisobutanoate + 2-Oxoglutarate <=> (S)-Methylmalonate semialdehyde + L-Glutamate (R04188, EC 2.6.1.22). Catalysed by 4-aminobutyrate aminotransferase / (S)-3-amino-2-methylpropionate transaminase: ABAT (104284555).

Modules complete in this genome:
- Propanoyl-CoA metabolism, propanoyl-CoA => succinyl-CoA (M00741)
